# Protein homeostasis > ubiquitin-proteasome system > ubiquitin-fold protein conjugation > ubiquitin conjugation (ubiquitylation) > ubiquitin-ligase E3 activities > RBR-type E3 ligase activities > plant-specific E3 ubiquitin ligase (RSL/RFA)

Organism: Sequoiadendron giganteum
Source: MapMan bin assignment (PLAZA 5.0)

Genes assigned to this bin (4):
SEGI_04563, SEGI_06296, SEGI_07561, SEGI_38593

Identifier: 19.2.2.1.4.4.4
Parent bin: Protein homeostasis > ubiquitin-proteasome system > ubiquitin-fold protein conjugation > ubiquitin conjugation (ubiquitylation) > ubiquitin-ligase E3 activities > RBR-type E3 ligase activities
